# beta-Lactam resistance - Nocardia asteroides
KEGG pathway nad01501
Organism: Nocardia asteroides (Prokaryotes > Bacteria > Actinomycetota > Nocardia)
Derived from the reference map by orthology, which does not show that the pathway is active here.
Class: Human Diseases > Drug resistance: antimicrobial

Interactions and regulation (reference wiring, genes placed by orthology)
Key: -> activation, -| inhibition, => induced expression, =| repressed expression, --- binding, -+- dissociation, ..> indirect effect, -/- lost interaction, ... state change.
bla/blaB -| beta-Lactam antibiotics
beta-Lactam antibiotics -| ftsI
beta-Lactam antibiotics -> oppA group (oppA, dppB_1, gsiD_1, gsiA_2) (indirect effect)
beta-Lactam antibiotics -> NCTC11293_04649 [blaR1]
NCTC11293_04649 [blaR1] -| blaI_2/blaI_3
blaI_2/blaI_3 =| bla/blaB
oppA group -> NCTC11293_00514 [nagZ] (indirect effect)
NCTC11293_00514 [nagZ] -| blaI_2/blaI_3 (indirect effect)

Genes
NCTC11293_00514: Beta-hexosaminidase A precursor [K01207; EC 3.2.1.52]
oppA (NCTC11293_01096): Stage 0 sporulation protein KA [K15580]
dppB_1 (NCTC11293_01097): Dipeptide transport system permease protein dppB [K15581]
gsiD_1 (NCTC11293_01098): Glutathione transport system permease protein gsiD [K15582]
gsiA_2 (NCTC11293_01099): Glutathione import ATP-binding protein GsiA [K10823, K15583]
NCTC11293_04649: Antirepressor regulating drug resistance, predicted signal transduction N-terminal membrane component [K02172]
blaI_2 (NCTC11293_04648): Transcriptional regulator BlaI [K02171]
blaI_3 (NCTC11293_04657): Transcriptional regulator BlaI [K02171]
bla (NCTC11293_05664): Beta-lactamase AST-1 precursor [K17836; EC 3.5.2.6]
blaB (NCTC11293_05666): Beta-lactamase regulatory protein BlaB [K17836; EC 3.5.2.6]
ftsI (NCTC11293_02812): Peptidoglycan synthase FtsI precursor [K03587; EC 3.4.16.4]

Modules complete in this genome
beta-Lactam resistance, Bla system (M00627)
